MapMan bin: Protein biosynthesis > mRNA quality control > NMD Nonsense-Mediated Decay > effector protein (SMG7)
Species: Oryza sativa Kitaake
Database: MapMan bin assignment (PLAZA 5.0)
Identifier: 17.3.2.6
Parent bin: Protein biosynthesis > mRNA quality control > NMD Nonsense-Mediated Decay

Genes assigned to this bin (1):
- OsKitaake08g109200
